A KEGG organism pathway
Organism: Mycobacterium pseudoshottsii (Prokaryotes > Bacteria > Actinomycetota > Mycobacterium)
Projected from a reference pathway through KEGG orthologs, so not all of it need apply to this organism.

[Reactions]
  L-Glutamate => L-Glutamyl 5-phosphate. ATP + L-Glutamate <=> ADP + L-Glutamyl 5-phosphate (R00239, EC 2.7.2.11). Catalysed by glutamate 5-kinase: proB (MPSD_38430).
  L-Glutamyl 5-phosphate => L-Glutamate 5-semialdehyde. L-Glutamate 5-semialdehyde + Orthophosphate + NADP+ <=> L-Glutamyl 5-phosphate + NADPH + H+ (R03313, EC 1.2.1.41). Catalysed by glutamate-5-semialdehyde dehydrogenase: proA (MPSD_38220).

This pathway is Carbapenem biosynthesis - Mycobacterium pseudoshottsii.
KEGG pathway mpse00332
Class: Metabolism > Biosynthesis of other secondary metabolites
